L-methionine biosynthesis via de novo pathway in Schistosoma bovis

Class: Amino-acid biosynthesis. Proteins placed by automatic annotation (unreviewed entries).

Other members. Genes: DC041_0009936 (A0A430QA18)
